Amino acid metabolism > degradation > arginine > urease accessory protein activities > urease accessory protein (ureF)
Chenopodium quinoa, MapMan bin assignment (PLAZA 5.0)

Identifier: 4.2.1.3.2
Parent bin: Amino acid metabolism > degradation > arginine > urease accessory protein activities

Genes assigned to this bin (1):
- LOC110736355 (urease accessory protein F-like)
